L-methionine biosynthesis via de novo pathway in Chenopodium quinoa

Class: Amino-acid biosynthesis. Proteins placed by automatic annotation (unreviewed entries).

Sub-pathway: L-homoserine from L-aspartate
Step 1 of 3: aspartate kinase (EC 2.7.2.4). Genes: LOC110711820 (A0A803L1G8)
  L-aspartate + ATP = 4-phospho-L-aspartate + ADP [RHEA:23776]
Step 1 of 3: aspartate kinase (EC 2.7.2.4); homoserine dehydrogenase (EC 1.1.1.3). Genes: AUR62005967 (A0A803L278)
  L-aspartate + ATP = 4-phospho-L-aspartate + ADP [RHEA:23776]
  L-homoserine + NADP(+) = L-aspartate 4-semialdehyde + NADPH + H(+) [RHEA:15761]
Step 2 of 3: aspartate-semialdehyde dehydrogenase (EC 1.2.1.11). Genes: AUR62017612 (A0A803LRN3)
  L-aspartate 4-semialdehyde + phosphate + NADP(+) = 4-phospho-L-aspartate + NADPH + H(+) [RHEA:24284]
Step 3 of 3: homoserine dehydrogenase (EC 1.1.1.3). Genes: LOC110688224 (A0A803KRF2), LOC110683503 (A0A803LXH0)
  L-homoserine + NADP(+) = L-aspartate 4-semialdehyde + NADPH + H(+) [RHEA:15761]

Sub-pathway: L-methionine from L-homocysteine (MetE route)
Step 1 of 1: 5-methyltetrahydropteroyltriglutamate--homocysteine S-methyltransferase (EC 2.1.1.14). Genes: AUR62001595 (A0A803KRD8), LOC110683524 (A0A803LXI4), LOC110688806 (A0A803MW96), LOC110683171 (A0A803N3B0)
  5-methyltetrahydropteroyltri-L-glutamate + L-homocysteine = tetrahydropteroyltri-L-glutamate + L-methionine [RHEA:21196]
